Organism: Rattus norvegicus (translated from human by orthology)

Regulation collected from pathway and interaction resources:
1. A0A0G2JSI8 regulates transcription of [this gene product] [HTRIdb; PMID 20610535]
2. Foxp3 regulates transcription of [this gene product] [HTRIdb; PMID 20554955]
3. Sp1 (Transcription factor Sp1) induces transcription of [this gene product] [DoRothEA-A, IntAct, ORegAnno, DoRothEA confidence A; PMID 25295465]
4. Znf148 (Zinc finger protein 148) induces transcription of [this gene product] [DoRothEA-A, IntAct, ORegAnno, DoRothEA confidence A; PMID 25295465]

Target: Rnls
Identifier: Q5U2W9
Protein name: Renalase